Glutamate metabolism in Lentisphaera araneosa HTCC2155
Subsystem of EMBL GEMs Lentisphaera araneosa HTCC2155, a genome-scale metabolic model of Lentisphaera araneosa HTCC2155. It holds 4 reactions and 5 genes.
The model file names no subsystems; reactions are grouped by the subsystem or pathway that their identifiers have in BiGG, VMH, KEGG or MetaCyc, so a group may be only a fragment of its pathway.

reaction | equation | compartment | EC | gene rule | PMID
GLNS: Glutamine synthetase | ATP + L-Glutamate + Ammonium -> ADP + L-Glutamine + H+ + Phosphate | cytosol | 6.3.1.2 | WP_007279466.1 | -
GLUSy: Glutamate synthase (NADPH) | 2-Oxoglutarate + L-Glutamine + H+ + Nicotinamide adenine dinucleotide phosphate - reduced -> 2 L-Glutamate + Nicotinamide adenine dinucleotide phosphate | cytosol | 1.4.1.13 | WP_007279494.1 and WP_007279495.1 | -
GLUDxi: Glutamate dehydrogenase  NAD | L-Glutamate + H2O + Nicotinamide adenine dinucleotide -> 2-Oxoglutarate + H+ + Nicotinamide adenine dinucleotide - reduced + Ammonium | cytosol | 1.4.1.4 | WP_007278484.1 or WP_007281110.1 | -
GLUDy: Glutamate dehydrogenase (NADP) | L-Glutamate + H2O + Nicotinamide adenine dinucleotide phosphate <-> 2-Oxoglutarate + H+ + Nicotinamide adenine dinucleotide phosphate - reduced + Ammonium | cytosol | 1.4.1.4 | WP_007278484.1 or WP_007281110.1 | -

Genes: WP_007279466.1, WP_007278484.1, WP_007281110.1, WP_007279494.1, WP_007279495.1